A KEGG organism pathway
Organism: Sodalis glossinidius (Prokaryotes > Bacteria > Enterobacteria > Sodalis)
Genes are placed on KEGG's reference pathway by orthology. The organism may not use every step.

Reactions
  Ammonia => L-Glutamine. ATP + L-Glutamate + Ammonia <=> ADP + Orthophosphate + L-Glutamine (R00253, EC 6.3.1.2). Catalysed by glutamine synthetase: SG1902, SG2230.
  L-Glutamate <=> Ammonia. L-Glutamate + NAD+ + H2O <=> 2-Oxoglutarate + Ammonia + NADH + H+ (R00243, EC 1.4.1.3). Catalysed by glutamate dehydrogenase (NAD(P)+): SG0175.
  L-Glutamate <=> Ammonia. L-Glutamate + NADP+ + H2O <=> 2-Oxoglutarate + Ammonia + NADPH + H+ (R00248, EC 1.4.1.3). Catalysed by glutamate dehydrogenase (NAD(P)+): SG0175.
  CO2 => HCO3-. HCO3- + H+ <=> CO2 + H2O (R10092, EC 4.2.1.1). Catalysed by carbonic anhydrase: SG0483.

This pathway is Nitrogen metabolism - Sodalis glossinidius.
KEGG pathway sgl00910
Class: Metabolism > Energy metabolism
